Pathway: Homologous recombination - Stutzerimonas frequens
KEGG pathway psed03440
Organism: Stutzerimonas frequens (Prokaryotes > Bacteria > other Gammaproteobacteria > Stutzerimonas)
Projected from a reference pathway through KEGG orthologs, so not all of it need apply to this organism.
Only part of this genome's gene assignments is listed here.
Class: Genetic Information Processing > Replication and repair

Homologous recombination (HR) is essential for the accurate repair of DNA double-strand breaks (DSBs), potentially lethal lesions. HR takes place in the late S-G2 phase of the cell cycle and involves the generation of a single-stranded region of DNA, followed by strand invasion, formation of a Holliday junction, DNA synthesis using the intact strand as a template, branch migration and resolution. It is investigated that RecA/Rad51 family proteins play a central role. The breast cancer susceptibility protein Brca2 and the RecQ helicase BLM (Bloom syndrome mutated) are tumor suppressors that maintain genome integrity, at least in part, through HR.

## Genes
- pnp (DM292_02095): polyribonucleotide nucleotidyltransferase [K00962; EC 2.7.7.8]
- DM292_04680: crossover junction endodeoxyribonuclease RuvC [K01159; EC 3.1.21.10]
- DM292_01000: replicative DNA helicase [K02314; EC 5.6.2.3]
- DM292_15740: DNA primase [K02316; EC 2.7.7.101]
- DM292_18535: DNA polymerase I [K02335; EC 2.7.7.7]
- DM292_11790: DNA polymerase III subunit alpha [K02337; EC 2.7.7.7]
- DM292_19155: DNA polymerase III subunit beta [K02338; EC 2.7.7.7]
- DM292_03340: DNA polymerase III subunit chi [K02339; EC 2.7.7.7]
- DM292_00440: DNA polymerase III subunit delta [K02340; EC 2.7.7.7]
- DM292_05675: DNA polymerase III subunit delta' [K02341; EC 2.7.7.7]
- DM292_08125: DNA polymerase III subunit epsilon [K02342; EC 2.7.7.7]
- DM292_20995: 3'-5' exonuclease [K02342; EC 2.7.7.7]
- DM292_10370: DNA polymerase III subunit gamma/tau [K02343; EC 2.7.7.7]
- DM292_04140: DNA topoisomerase III [K03169; EC 5.6.2.1]
- DM292_15045: exonuclease SbcC [K03546]
- DM292_04690: Holliday junction branch migration DNA helicase RuvB [K03551; EC 5.6.2.4]
- recA (DM292_12010): recombination protein RecA [K03553]
- recD (DM292_20340): exodeoxyribonuclease V subunit alpha [K03581; EC 3.1.11.5]
- recB (DM292_20335): exodeoxyribonuclease V subunit beta [K03582; EC 3.1.11.5]
- recC (DM292_20330): exodeoxyribonuclease V subunit gamma [K03583; EC 3.1.11.5]
- DM292_01970: DNA repair protein RecN [K03631]
- recQ (DM292_06505): DNA helicase RecQ [K03654; EC 5.6.2.4]
- DM292_07420: RecQ family ATP-dependent DNA helicase [K03654; EC 5.6.2.4]
- DM292_17305: recombinase RecQ [K03654; EC 5.6.2.4]
- DM292_18400: ATP-dependent DNA helicase RecG [K03655; EC 5.6.2.4]
- DM292_17940: DNA helicase II [K03657; EC 5.6.2.4]
- DM292_15955: primosomal protein N' [K04066; EC 5.6.2.4]
- recJ (DM292_04925): single-stranded-DNA-specific exonuclease [K07462; EC 3.1.-.-]
